UDP-alpha-D-glucuronate biosynthesis in Streptomyces armeniacus

Class: Nucleotide-sugar biosynthesis. Proteins placed by automatic annotation (unreviewed entries).

Sub-pathway: UDP-alpha-D-glucuronate from UDP-alpha-D-glucose
Step 1 of 1: UDP-glucose 6-dehydrogenase (EC 1.1.1.22). Genes: DVA86_15810 (A0A345XQJ0)
  UDP-alpha-D-glucose + 2 NAD(+) + H2O = UDP-alpha-D-glucuronate + 2 NADH + 3 H(+) [RHEA:23596]
